Adenosylcobalamin biosynthesis in Actinomadura soli

Class: Cofactor biosynthesis. Proteins placed by automatic annotation (unreviewed entries).

Sub-pathway: cob(II)yrinate a,c-diamide from precorrin-2 (aerobic route)
Step 9 of 10: hydrogenobyrinic acid a,c-diamide synthase (glutamine-hydrolyzing) (EC 6.3.5.9). Genes: cobB (ETD83_28710, A0A5C4J5Q9)
  hydrogenobyrinate + 2 L-glutamine + 2 ATP + 2 H2O = hydrogenobyrinate a,c-diamide + 2 L-glutamate + 2 ADP + 2 phosphate + 2 H(+) [RHEA:12544]

Sub-pathway: adenosylcobalamin from cob(II)yrinate a,c-diamide
Step 2 of 7: corrinoid adenosyltransferase (EC 2.5.1.17). Genes: ETD83_41010 (A0A5C4IYP3)
  2 cob(II)yrinate a,c diamide + reduced [electron-transfer flavoprotein] + 2 ATP = 2 adenosylcob(III)yrinate a,c-diamide + 2 triphosphate + oxidized [electron-transfer flavoprotein] + 3 H(+) [RHEA:11528]
  2 cob(II)alamin + reduced [electron-transfer flavoprotein] + 2 ATP = 2 adenosylcob(III)alamin + 2 triphosphate + oxidized [electron-transfer flavoprotein] + 3 H(+) [RHEA:28671]
Step 2 of 7: corrinoid adenosyltransferase (EC 2.5.1.17). Genes: ETD83_19035 (A0A5C4J9V4)
  2 cob(II)alamin + reduced [electron-transfer flavoprotein] + 2 ATP = 2 adenosylcob(III)alamin + 2 triphosphate + oxidized [electron-transfer flavoprotein] + 3 H(+) [RHEA:28671]
  2 cob(II)yrinate a,c diamide + reduced [electron-transfer flavoprotein] + 2 ATP = 2 adenosylcob(III)yrinate a,c-diamide + 2 triphosphate + oxidized [electron-transfer flavoprotein] + 3 H(+) [RHEA:11528]
Step 5 of 7: adenosylcobinamide-phosphate guanylyltransferase (EC 2.7.7.62); adenosylcobinamide kinase (EC 2.7.1.156). Genes: ETD83_35910 (A0A5C4J0X6)
  adenosylcob(III)inamide phosphate + GTP + H(+) = adenosylcob(III)inamide-GDP + diphosphate [RHEA:22712]
  adenosylcob(III)inamide + GTP = adenosylcob(III)inamide phosphate + GDP + H(+) [RHEA:15765]
  adenosylcob(III)inamide + ATP = adenosylcob(III)inamide phosphate + ADP + H(+) [RHEA:15769]
Step 7 of 7: adenosylcobinamide-GDP ribazoletransferase (EC 2.7.8.26). Genes: cobS (ETD83_35915, A0A5C4J2E9)
  alpha-ribazole 5'-phosphate + adenosylcob(III)inamide-GDP = adenosylcob(III)alamin 5'-phosphate + GMP + H(+) [RHEA:23560]
  alpha-ribazole + adenosylcob(III)inamide-GDP = adenosylcob(III)alamin + GMP + H(+) [RHEA:16049]

Not placed at a step:
Other members. Genes: cbiE (ETD83_28695, A0A5C4J550), cobD (ETD83_27655, A0A5C4J5F1), cobQ (ETD83_27650, A0A5C4J6F2), ETD83_16060 (A0A5C4JBM6), ETD83_16065 (A0A5C4JC07), cbiE (ETD83_16050, A0A5C4JCM2), cobM (ETD83_16055, A0A5C4JCT3), ETD83_16070 (A0A5C4JDF6)
